Methionine Metabolism in Thermotoga profunda AZM34c06
Subsystem of EMBL GEMs Thermotoga profunda AZM34c06, a genome-scale metabolic model of Thermotoga profunda AZM34c06. It holds 19 reactions and 10 genes.
The model file names no subsystems; reactions are grouped by the subsystem or pathway that their identifiers have in BiGG, VMH, KEGG or MetaCyc, so a group may be only a fragment of its pathway.

1. Homoserine O trans acetylase, EC 2.3.1.31
   Acetyl-CoA + L-Homoserine ⇌ Coenzyme A + O Acetyl L homoserine  (cytosol)
   Genes: WP_041082722.1

2. O acetylhomoserine  thiol  lyase, EC 2.5.1.49
   Hydrogen sulfide + O Acetyl L homoserine → Acetate + H+ + L-Homocysteine  (cytosol)
   Genes: WP_041081448.1

3. Adenosylhomocysteinase, EC 3.3.1.1
   S-Adenosyl-L-homocysteine + H2O ⇌ Adenosine + L-Homocysteine  (cytosol)
   Genes: WP_041081645.1

4. Methionine synthase, EC 2.1.1.13
   5-Methyltetrahydrofolate + L-Homocysteine → H+ + L-Methionine + 5,6,7,8-Tetrahydrofolate  (cytosol)
   Genes: WP_041081870.1 or WP_041084067.1

5. Methionine adenosyltransferase, EC 2.5.1.6
   ATP + H2O + L-Methionine → S-Adenosyl-L-methionine + Phosphate + Diphosphate  (cytosol)
   Genes: WP_041083143.1

6. Cytosine 5 methyltransferase, EC 2.1.1.37
   S-Adenosyl-L-methionine + Cytosine ⇌ S-Adenosyl-L-homocysteine + H+ + 5-Methylcytosine  (cytosol)

7. S-adenosylhomocysteine nucleosidase, EC 3.2.2.9
   S-Adenosyl-L-homocysteine + H2O → Adenine + S-Ribosyl-L-homocysteine  (cytosol)
   Genes: WP_041081986.1

8. Methionine g lyase, EC 4.4.1.11
   H2O + L-Methionine → 2-Oxobutanoate + Ammonium + Methanethiol  (cytosol)
   Genes: WP_041081448.1

9. Methionine oxidation (spontaneous)
   Hydrogen peroxide + L-Methionine → H2O + L-Methionine Sulfoxide  (cytosol)
   Genes: none (spontaneous)

10. L-methionine-S-oxide reductase, EC 1.8.4.14
   L-Methionine Sulfoxide + Reduced thioredoxin → H2O + L-Methionine + Oxidized thioredoxin  (cytosol)
   Genes: WP_041082644.1

11. Methionine oxidation 2 (spontaneous)
   Hydrogen peroxide + L-Methionine → H2O + L-methionine-R-sulfoxide  (cytosol)
   Genes: none (spontaneous)

12. L-methionine-R-sulfoxide reductase, EC 1.8.4.14
   L-methionine-R-sulfoxide + Reduced thioredoxin → H2O + L-Methionine + Oxidized thioredoxin  (cytosol)
   Genes: WP_041082644.1

13. Metb1, EC 2.5.1.48
   L-Cysteine + O Acetyl L homoserine → Acetate + L-Cystathionine + H+  (cytosol)
   Genes: WP_041081448.1 or WP_041082358.1

14. Cystathionine g lyase, EC 4.4.1.1
   L-Cystathionine + H2O → 2-Oxobutanoate + L-Cysteine + Ammonium  (cytosol)
   Genes: WP_041081448.1

15. O-succinylhomoserine lyase (L-cysteine), EC 2.5.1.48
   L-Cysteine + O-Succinyl-L-homoserine → L-Cystathionine + H+ + Succinate  (cytosol)
   Genes: WP_041081448.1 or WP_041082358.1

16. Cystathionine b-lyase, EC 4.4.1.8
   L-Cystathionine + H2O → L-Homocysteine + Ammonium + Pyruvate  (cytosol)
   Genes: WP_041081448.1 or WP_052465287.1

17. Homoserine O-succinyltransferase, EC 2.3.1.46
   L-Homoserine + Succinyl-CoA → Coenzyme A + O-Succinyl-L-homoserine  (cytosol)

18. O-succinylhomoserine lyase (H2S), EC 2.5.1.48
   Hydrogen sulfide + O-Succinyl-L-homoserine → H+ + L-Homocysteine + Succinate  (cytosol)
   Genes: WP_041081448.1 or WP_041082358.1

19. O succinylhomoserine lyase  elimination   reversible, EC 4.2.99.9
   H2O + O-Succinyl-L-homoserine → 2-Oxobutanoate + H+ + Ammonium + Succinate  (cytosol)
   Genes: WP_041081448.1 or WP_041082358.1